Organism: Nakamurella aerolata. Proteins placed by automatic annotation (unreviewed entries).

Member: glucose-1-phosphate adenylyltransferase (EC 2.7.7.27). Genes: glgC (HKD39_00300, A0A849A590)
  alpha-D-glucose 1-phosphate + ATP + H(+) = ADP-alpha-D-glucose + diphosphate [RHEA:12120]
Member: maltokinase (EC 2.7.1.175). Genes: HKD39_02240 (A0A849A4I3)
  D-maltose + ATP = alpha-maltose 1-phosphate + ADP + H(+) [RHEA:31915]
Other members. Genes: glgB (HKD39_02245, A0A849A3B0)

Pathway: glycogen biosynthesis (glycan biosynthesis) in Nakamurella aerolata.
